Lyases: phosphorus-oxygen lyases (EC 4.6) in the metabolic network rhea_HALSA of Halobacterium salinarum (strain ATCC 700922 / JCM 11081 / NRC-1) (Halobacterium halobium)

- cyclic pyranopterin monophosphate synthase: (8S)-3',8-cyclo-7,8-dihydroguanosine 5'-triphosphate <=> cyclic pyranopterin phosphate + diphosphate [generic compartment 1]. Genes: moaC. EC 4.6.1.17
